L-nicotianamine biosynthesis

Organism: Physcomitrella patens
Source: MossCyc enzyme list, placed on PMN pathways by enzyme name (computationally predicted pathway/genome database)

Identifier: PWY-5957
Synonyms: NA biosynthesis
Pathway class: Secondary Metabolite Biosynthesis
Evidence in the reference record: experimental
References: PMID 14690510

Summary (from the reference record of this pathway):
L-nicotianamine (NA) is ubiquitous throughout the plant kingdom acting as general chelator and is implicated in the maintenance of Fe homeostasis. Several studies have shown that L-nicotianamine is involved in long distance transport of metal ions and is directly associated with the regulation of metal transfer within cells [PMID 12782722]. L-nicotianamine is present in all plant organs but is never secreted out. Thus, NA has a physiological role in iron-trafficking internally [PMID 10069850]. Studies with transgenic Nicotiana tabacum plants have shown that L-nicotianamine affects flower morphogenesis at very low concentrations, normal flower development requires higher NA concentrations. L-nicotianamine and iron are required for normal flower development [PMID 12782722].

Steps:
1. S-adenosyl-L-methionine => 3 H+ + L-nicotianamine + 3 S-methyl-5'-thioadenosine (EC 2.5.1.43; 2.5.1.43-RXN)
   enzyme: nicotianamine synthase, encoded by Pp3c8_970

Genes (1): Pp3c8_970
